Cysteine biosynthesis in Fannyhessea vaginae FDAARGOS 934

Genome GCF_016026575.1 (Actinomycetota); 2 of 8 orthologous groups present.

- CysE, Serine acetyltransferase (COG1045; EC 2.3.1.30): I6G91_RS02870 (WP_006303222.1, 288 aa)
  L-serine + acetyl-CoA = O-acetyl-L-serine + CoA
- CysK, Cysteine synthase (COG0031; EC 2.5.1.47): I6G91_RS02875 (WP_006303221.1, 310 aa)
  O-acetyl-L-serine + hydrogen sulfide = L-cysteine + acetate
Not found in this genome: CysN (COG2895), MET3 (COG2046), CysC (COG0529), CysH (COG0175), CysJ (COG0369), CysI (COG0155)
